Terpenoid backbone biosynthesis - Mycolicibacterium gilvum PYR-GCK
KEGG pathway mgi00900
Organism: Mycolicibacterium gilvum PYR-GCK (Prokaryotes > Bacteria > Actinomycetota > Mycolicibacterium)
Derived from the reference map by orthology, which does not show that the pathway is active here.
Class: Metabolism > Metabolism of terpenoids and polyketides

[C5 isoprenoid biosynthesis, non-mevalonate pathway (module M00096, complete in this genome)]
(1) D-Glyceraldehyde 3-phosphate + Pyruvate <=> 1-Deoxy-D-xylulose 5-phosphate. Pyruvate + D-Glyceraldehyde 3-phosphate <=> 1-Deoxy-D-xylulose 5-phosphate + CO2 (R05636, EC 2.2.1.7). Catalysed by 1-deoxy-D-xylulose-5-phosphate synthase: Mflv_3923.
(2) 1-Deoxy-D-xylulose 5-phosphate => 2-C-Methyl-D-erythritol 4-phosphate. 2-C-Methyl-D-erythritol 4-phosphate + NADP+ <=> 1-Deoxy-D-xylulose 5-phosphate + NADPH + H+ (R05688, EC 1.1.1.267). Catalysed by 1-deoxy-D-xylulose-5-phosphate reductoisomerase: Mflv_4083.
(3) 2-C-Methyl-D-erythritol 4-phosphate => 4-(Cytidine 5'-diphospho)-2-C-methyl-D-erythritol. 2-C-Methyl-D-erythritol 4-phosphate + CTP <=> 4-(Cytidine 5'-diphospho)-2-C-methyl-D-erythritol + Diphosphate (R05633, EC 2.7.7.60). Catalysed by 2-C-methyl-D-erythritol 4-phosphate cytidylyltransferase: Mflv_2528, Mflv_2529.
(4) 4-(Cytidine 5'-diphospho)-2-C-methyl-D-erythritol => 2-Phospho-4-(cytidine 5'-diphospho)-2-C-methyl-D-erythritol. 4-(Cytidine 5'-diphospho)-2-C-methyl-D-erythritol + ATP <=> 2-Phospho-4-(cytidine 5'-diphospho)-2-C-methyl-D-erythritol + ADP (R05634, EC 2.7.1.148). Catalysed by 4-diphosphocytidyl-2-C-methyl-D-erythritol kinase: Mflv_1934.
(5) 2-Phospho-4-(cytidine 5'-diphospho)-2-C-methyl-D-erythritol => 2-C-Methyl-D-erythritol 2,4-cyclodiphosphate. 2-Phospho-4-(cytidine 5'-diphospho)-2-C-methyl-D-erythritol <=> 2-C-Methyl-D-erythritol 2,4-cyclodiphosphate + CMP (R05637, EC 4.6.1.12). Catalysed by 2-C-methyl-D-erythritol 2,4-cyclodiphosphate synthase: Mflv_1445.
(6) 2-C-Methyl-D-erythritol 2,4-cyclodiphosphate => 1-Hydroxy-2-methyl-2-butenyl 4-diphosphate. 2-C-Methyl-D-erythritol 2,4-cyclodiphosphate + 2 Reduced ferredoxin <=> 1-Hydroxy-2-methyl-2-butenyl 4-diphosphate + H2O + 2 Oxidized ferredoxin (R08689, EC 1.17.7.1). Catalysed by (E)-4-hydroxy-3-methylbut-2-enyl-diphosphate synthase: Mflv_4081. Alternatively: 1-Hydroxy-2-methyl-2-butenyl 4-diphosphate + H2O + Oxidized flavodoxin <=> 2-C-Methyl-D-erythritol 2,4-cyclodiphosphate + Reduced flavodoxin (R10859, EC 1.17.7.3). Catalysed by (E)-4-hydroxy-3-methylbut-2-enyl-diphosphate synthase: Mflv_4081.
(7) 1-Hydroxy-2-methyl-2-butenyl 4-diphosphate => Isopentenyl diphosphate. 1-Hydroxy-2-methyl-2-butenyl 4-diphosphate + 2 Reduced ferredoxin + 2 H+ <=> Isopentenyl diphosphate + 2 Oxidized ferredoxin + H2O (R05884, EC 1.17.7.4). Catalysed by 4-hydroxy-3-methylbut-2-en-1-yl diphosphate reductase: Mflv_2079.
(8) Isopentenyl diphosphate <=> Dimethylallyl diphosphate (R01123, EC 5.3.3.2). Catalysed by isopentenyl-diphosphate Delta-isomerase: Mflv_1842, Mflv_4187.

[C10-C20 isoprenoid biosynthesis, bacteria (module M00364, complete in this genome)]
(1) Dimethylallyl diphosphate + Isopentenyl diphosphate => Geranyl diphosphate. Dimethylallyl diphosphate + Isopentenyl diphosphate <=> Diphosphate + Geranyl diphosphate (R01658, EC 2.5.1.1). Catalysed by geranylgeranyl diphosphate synthase, type I: Mflv_1848, Mflv_2975.
(2) Geranyl diphosphate + Isopentenyl diphosphate => trans,trans-Farnesyl diphosphate. Geranyl diphosphate + Isopentenyl diphosphate <=> Diphosphate + trans,trans-Farnesyl diphosphate (R02003, EC 2.5.1.10). Catalysed by geranylgeranyl diphosphate synthase, type I: Mflv_1848, Mflv_2975.
(3) trans,trans-Farnesyl diphosphate + Isopentenyl diphosphate => Geranylgeranyl diphosphate. trans,trans-Farnesyl diphosphate + Isopentenyl diphosphate <=> Diphosphate + Geranylgeranyl diphosphate (R02061, EC 2.5.1.29). Catalysed by geranylgeranyl diphosphate synthase, type I: Mflv_1848, Mflv_2975.

[Further reactions]
* Acetyl-CoA <=> Acetoacetyl-CoA. 2 Acetyl-CoA <=> CoA + Acetoacetyl-CoA (R00238, EC 2.3.1.16, 2.3.1.9). Catalysed by acetyl-CoA C-acetyltransferase: Mflv_0411, Mflv_1347, Mflv_1536, Mflv_1691, Mflv_1808, Mflv_1869, Mflv_2040, Mflv_2340, Mflv_2505, Mflv_3340, Mflv_4356, Mflv_4368, Mflv_4625.
* Geranyl diphosphate + Isopentenyl diphosphate => 2-cis,6-trans-Farnesyl diphosphate. Geranyl diphosphate + Isopentenyl diphosphate <=> 2-cis,6-trans-Farnesyl diphosphate + Diphosphate (R08528, EC 2.5.1.68). Catalysed by short-chain Z-isoprenyl diphosphate synthase: Mflv_2055.
* 2-cis,6-trans-Farnesyl diphosphate => trans,octacis-Decaprenyl diphosphate. 2-cis,6-trans-Farnesyl diphosphate + 7 Isopentenyl diphosphate <=> trans,octacis-Decaprenyl diphosphate + 7 Diphosphate (R09244, EC 2.5.1.86). Catalysed by trans,polycis-decaprenyl diphosphate synthase: Mflv_2714.
* 1-Hydroxy-2-methyl-2-butenyl 4-diphosphate => Dimethylallyl diphosphate. Dimethylallyl diphosphate + 2 Oxidized ferredoxin + H2O <=> 1-Hydroxy-2-methyl-2-butenyl 4-diphosphate + 2 Reduced ferredoxin + 2 H+ (R08210, EC 1.17.7.4). Catalysed by 4-hydroxy-3-methylbut-2-en-1-yl diphosphate reductase: Mflv_2079.

[Modules complete in this genome]
* C10-C20 isoprenoid biosynthesis, bacteria (M00364)
* C10-C20 isoprenoid biosynthesis, archaea (M00365)
* C5 isoprenoid biosynthesis, non-mevalonate pathway (M00096)
